Citric Acid Cycle in Niveispirillum irakense DSM 11586
Subsystem of EMBL GEMs Niveispirillum irakense DSM 11586, a genome-scale metabolic model of Niveispirillum irakense DSM 11586. It holds 10 reactions and 10 genes.
The model file names no subsystems; reactions are grouped by the subsystem or pathway that their identifiers have in BiGG, VMH, KEGG or MetaCyc, so a group may be only a fragment of its pathway.

1. Oxoglutarate dehydrogenase (dihydrolipoamide S-succinyltransferase), EC 2.3.1.61
   Coenzyme A + S Succinyldihydrolipoamide → Succinyl-CoA + Dihydrolipoamide  (cytosol)
   Genes: WP_029012083.1

2. Succinyl-CoA synthetase (ADP-forming), EC 6.2.1.5
   ATP + Coenzyme A + Succinate ⇌ ADP + Phosphate + Succinyl-CoA  (cytosol)
   Genes: WP_029012089.1 and WP_029012090.1

3. Fumarase, EC 4.2.1.2
   Fumarate + H2O ⇌ L-Malate  (cytosol)
   Genes: WP_029011838.1 or WP_029013858.1

4. Malate dehydrogenase, EC 1.1.1.37
   L-Malate + Nicotinamide adenine dinucleotide ⇌ H+ + Nicotinamide adenine dinucleotide - reduced + Oxaloacetate  (cytosol)
   Genes: WP_029012096.1

5. Citrate synthase, EC 2.3.3.3
   Acetyl-CoA + H2O + Oxaloacetate → Citrate + Coenzyme A + H+  (cytosol)
   Genes: WP_029014739.1

6. Aconitase, EC 4.2.1.3
   Citrate ⇌ Isocitrate  (cytosol)
   Genes: WP_029012127.1

7. Aconitase (half-reaction B, Isocitrate hydro-lyase), EC 4.2.1.3
   Cis-Aconitate + H2O ⇌ Isocitrate  (cytosol)
   Genes: WP_029012127.1

8. Isocitrate dehydrogenase (NADP), EC 1.1.1.42
   Isocitrate + Nicotinamide adenine dinucleotide phosphate ⇌ 2-Oxoglutarate + CO2 + Nicotinamide adenine dinucleotide phosphate - reduced  (cytosol)
   Genes: WP_029014634.1

9. Aconitase (half-reaction A, Citrate hydro-lyase), EC 4.2.1.3
   Citrate ⇌ Cis-Aconitate + H2O  (cytosol)
   Genes: WP_029012127.1

10. Citrate lyase, EC 4.1.3.6
   Citrate → Acetate + Oxaloacetate  (cytosol)
   Genes: WP_029011446.1

Genes: WP_029012127.1, WP_029012083.1, WP_029011446.1, WP_029014739.1, WP_029011838.1, WP_029013858.1, WP_029014634.1, WP_029012096.1, WP_029012089.1, WP_029012090.1